# Pantothenate and CoA biosynthesis - Neisseria weixii
KEGG pathway nwx00770
Organism: Neisseria weixii (Prokaryotes > Bacteria > Betaproteobacteria > Neisseria)
Projected from a reference pathway through KEGG orthologs, so not all of it need apply to this organism.
Class: Metabolism > Metabolism of cofactors and vitamins

[Pantothenate biosynthesis, valine/L-aspartate => pantothenate (module M00119, partly present)]
1) L-Valine <=> 3-Methyl-2-oxobutanoic acid. L-Valine + 2-Oxoglutarate <=> 3-Methyl-2-oxobutanoic acid + L-Glutamate (R01214, EC 2.6.1.42). Catalysed by branched-chain amino acid aminotransferase: CGZ65_11445.
2) 3-Methyl-2-oxobutanoic acid => 2-Dehydropantoate. 5,10-Methylenetetrahydrofolate + 3-Methyl-2-oxobutanoic acid + H2O <=> Tetrahydrofolate + 2-Dehydropantoate (R01226, EC 2.1.2.11). Catalysed by 3-methyl-2-oxobutanoate hydroxymethyltransferase: panB (CGZ65_07830).
3) 2-Dehydropantoate <=> (R)-Pantoate. Reaction R02472. No gene is listed for this step.
4) New starting compound: L-Aspartate => beta-Alanine. L-Aspartate <=> beta-Alanine + CO2 (R00489, EC 4.1.1.11). Catalysed by aspartate 1-decarboxylase: CGZ65_07130.
5) (R)-Pantoate + beta-Alanine => Pantothenate. ATP + (R)-Pantoate + beta-Alanine <=> AMP + Diphosphate + Pantothenate (R02473, EC 6.3.2.1). Catalysed by pantoate--beta-alanine ligase: CGZ65_07825.

[Further reactions]
Pantothenate => D-4'-Phosphopantothenate. ATP + Pantothenate <=> ADP + D-4'-Phosphopantothenate (R03018, EC 2.7.1.33). Catalysed by biotin---[acetyl-CoA-carboxylase] ligase / type III pantothenate kinase: CGZ65_12335.
Dephospho-CoA => CoA. ATP + Dephospho-CoA <=> ADP + CoA (R00130, EC 2.7.1.24). Catalysed by dephospho-CoA kinase: CGZ65_11790.
3-Aminopropanal => beta-Alanine. 3-Aminopropanal + NAD+ + H2O <=> beta-Alanine + NADH + H+ (R00904, EC 1.2.1.3). Catalysed by aldehyde dehydrogenase (NAD+): CGZ65_08195.
CoA + Apo-[acyl-carrier protein] => Acyl-carrier protein + Adenosine 3',5'-bisphosphate. CoA + Apo-[acyl-carrier protein] <=> Adenosine 3',5'-bisphosphate + Acyl-carrier protein (R01625, EC 2.7.8.7). Catalysed by holo-[acyl-carrier protein] synthase: CGZ65_09960.
Pyruvate => (S)-2-Acetolactate. (S)-2-Acetolactate + CO2 <=> 2 Pyruvate (R00226, EC 2.2.1.6). Catalysed by acetolactate synthase I/II/III large subunit: ilvB (CGZ65_02550); acetolactate synthase I/III small subunit: CGZ65_02555.
(S)-2-Acetolactate => (R)-2,3-Dihydroxy-3-methylbutanoate. (R)-2,3-Dihydroxy-3-methylbutanoate + NADP+ <=> (S)-2-Acetolactate + NADPH + H+ (R04439, EC 1.1.1.86). Catalysed by ketol-acid reductoisomerase: CGZ65_02565.
(R)-2,3-Dihydroxy-3-methylbutanoate => 3-Methyl-2-oxobutanoic acid. (R)-2,3-Dihydroxy-3-methylbutanoate <=> 3-Methyl-2-oxobutanoic acid + H2O (R04441, EC 4.2.1.9). Catalysed by dihydroxy-acid dehydratase: CGZ65_07545.
Pantetheine => Pantetheine 4'-phosphate. ATP + Pantetheine <=> ADP + Pantetheine 4'-phosphate (R02971, EC 2.7.1.33). Catalysed by biotin---[acetyl-CoA-carboxylase] ligase / type III pantothenate kinase: CGZ65_12335.
N-((R)-Pantothenoyl)-L-cysteine => (R)-4'-Phosphopantothenoyl-L-cysteine. ATP + N-((R)-Pantothenoyl)-L-cysteine <=> ADP + (R)-4'-Phosphopantothenoyl-L-cysteine (R04391, EC 2.7.1.33). Catalysed by biotin---[acetyl-CoA-carboxylase] ligase / type III pantothenate kinase: CGZ65_12335.

[Modules complete in this genome]
Valine/isoleucine biosynthesis, pyruvate => valine / 2-oxobutanoate => isoleucine (M00019)
